FMN biosynthesis in Roseovarius halotolerans

Class: Cofactor biosynthesis. Proteins placed by automatic annotation (unreviewed entries).

Sub-pathway: FMN from riboflavin (ATP route)
Step 1 of 1: riboflavin kinase (EC 2.7.1.26); FAD synthase (EC 2.7.7.2). Genes: ribF (ROH8110_01595, A0A1X6YW38)
  riboflavin + ATP = FMN + ADP + H(+) [RHEA:14357]
  FMN + ATP + H(+) = FAD + diphosphate [RHEA:17237]
